L-tryptophan biosynthesis in Ampelomyces quisqualis

Class: Amino-acid biosynthesis. Proteins placed by automatic annotation (unreviewed entries).

Sub-pathway: L-tryptophan from chorismate
Step 4 of 5: indole-3-glycerol-phosphate synthase (EC 4.1.1.48); phosphoribosylanthranilate isomerase (EC 5.3.1.24); anthranilate synthase (EC 4.1.3.27). Genes: BDU57DRAFT_515047 (A0A6A5QWW4)
  1-(2-carboxyphenylamino)-1-deoxy-D-ribulose 5-phosphate + H(+) = (1S,2R)-1-C-(indol-3-yl)glycerol 3-phosphate + CO2 + H2O [RHEA:23476]
  N-(5-phospho-beta-D-ribosyl)anthranilate = 1-(2-carboxyphenylamino)-1-deoxy-D-ribulose 5-phosphate [RHEA:21540]
  chorismate + L-glutamine = anthranilate + pyruvate + L-glutamate + H(+) [RHEA:21732]
Step 5 of 5: tryptophan synthase (EC 4.2.1.20). Genes: BDU57DRAFT_548411 (A0A6A5QS37)
  (1S,2R)-1-C-(indol-3-yl)glycerol 3-phosphate + L-serine = D-glyceraldehyde 3-phosphate + L-tryptophan + H2O [RHEA:10532]

Not placed at a step:
Other members. Genes: BDU57DRAFT_476291 (A0A6A5QQV2)
